Pentose phosphate pathway in Hahella chejuensis KCTC 2396

Class: Carbohydrate degradation. Proteins placed by automatic annotation (unreviewed entries).

Sub-pathway: D-glyceraldehyde 3-phosphate and beta-D-fructose 6-phosphate from D-ribose 5-phosphate and D-xylulose 5-phosphate (non-oxidative stage)
Step 2 of 3: transaldolase (EC 2.2.1.2). Genes: tal2 (HCH_02473, Q2SJ95), tal1 (HCH_02352, Q2SJJ9)
  D-sedoheptulose 7-phosphate + D-glyceraldehyde 3-phosphate = D-erythrose 4-phosphate + beta-D-fructose 6-phosphate [RHEA:17053]

Sub-pathway: D-ribulose 5-phosphate from D-glucose 6-phosphate (oxidative stage)
Step 1 of 3: glucose-6-phosphate dehydrogenase (NADP(+)) (EC 1.1.1.49); glucose-6-phosphate dehydrogenase [NAD(P)(+)] (EC 1.1.1.363). Genes: zwf (HCH_00347, Q2SQ15)
  D-glucose 6-phosphate + NADP(+) = 6-phospho-D-glucono-1,5-lactone + NADPH + H(+) [RHEA:15841]
Step 2 of 3: 6-phosphogluconolactonase (EC 3.1.1.31). Genes: pgl (HCH_00348, Q2SQ14)
  6-phospho-D-glucono-1,5-lactone + H2O = 6-phospho-D-gluconate + H(+) [RHEA:12556]
